Pathway: Two-component system - Phytobacter sp. MRY16-398
KEGG pathway mety02020
Organism: Phytobacter sp. MRY16-398 (Prokaryotes > Bacteria > Enterobacteria > Phytobacter)
Derived from the reference map by orthology, which does not show that the pathway is active here.
Class: Environmental Information Processing > Signal transduction

Interactions and regulation (reference wiring, genes placed by orthology):
* Key: -> activation, -| inhibition, => induced expression, =| repressed expression, --- binding, -+- dissociation, ..> indirect effect, -/- lost interaction, ... state change.
* Orthophosphate is linked to MRY16398_44490 [phoR] (relation type not given)
* MRY16398_44490 [phoR] -> MRY16398_44500 [phoB] (phosphorylation)
* MRY16398_44500 [phoB] => MRY16398_44640 [ALP]
* Nitrate/Nitrite is linked to MRY16398_31010 [narX] and narQ (relation type not given)
* MRY16398_31010 [narX] -> narL (phosphorylation)
* narL =| MRY16398_51010 [frdA]; MRY16398_51020 [frdB]; frdC; frdD
* narL => MRY16398_30990 [narG]; MRY16398_30980 [narH]; MRY16398_30970 [narJ]; narI; fdnG/MRY16398_29020 [fdnG]/MRY16398_29030 [fdnG]; fdnH/MRY16398_29010 [fdnH]; MRY16398_24320 [fdnI]/MRY16398_29000 [fdnI]
* narQ -> narL (phosphorylation)
* Magnesium cation is linked to MRY16398_21680 [phoQ] (relation type not given)
* MRY16398_21680 [phoQ] -> MRY16398_21690 [phoP] (phosphorylation)
* Polymyxin B is linked to MRY16398_21680 [phoQ] (relation type not given)
* Potassium cation is linked to MRY16398_03920 [envZ] (relation type not given)
* MRY16398_03920 [envZ] -> ompR (phosphorylation)
* ompR => ompC; MRY16398_38050 [ompF]/MRY16398_19860 [ompF]
* D-Glucose 6-phosphate is linked to MRY16398_44820 [uhpC] (relation type not given)
* L-Fucose is linked to MRY16398_44810 [fusK] (relation type not given)
* MRY16398_44810 [fusK] -> MRY16398_44800 [fusR] (phosphorylation)
* MRY16398_23900 [rstB] -> MRY16398_23910 [rstA] (phosphorylation)
* MRY16398_55430 [cpxA] -> MRY16398_55420 [cpxR] (phosphorylation)
* MRY16398_55420 [cpxR] => MRY16398_46360 [degP]; mzrA
* mzrA -> MRY16398_03920 [envZ]
* creC -> MRY16398_48310 [creB] (phosphorylation)
* D-Glucose is linked to the complex of rcsC + rcsF (relation type not given)
* the complex of rcsC + rcsF -> rcsD (phosphorylation)
* rcsD -> the complex of rcsA + rcsB (phosphorylation)
* MRY16398_20400 [sdiA] -> MRY16398_20420 [uvrY]
* csrA => barA
* barA -> MRY16398_20420 [uvrY] (phosphorylation)
* Fe3+ is linked to MRY16398_39900 [basS] (relation type not given)
* MRY16398_39900 [basS] -> MRY16398_39890 [basR] (phosphorylation)
* MRY16398_39890 [basR] => arnB
* Copper is linked to cusS/pcoS/MRY16398_42360 [cusS] (relation type not given)
* cusS/pcoS/MRY16398_42360 [cusS] -> cusR/copR/pcoR (phosphorylation)
* cusR/copR/pcoR => MRY16398_p11130 [cusC]; cusF/MRY16398_p10060 [cusF]/MRY16398_41060 [cusF]; cusB/MRY16398_41040 [cusB]; cusA/MRY16398_41030 [cusA]/MRY16398_p11100 [cusA]
* MRY16398_17650 [baeS] -> MRY16398_17640 [baeR] (phosphorylation)
* MRY16398_17640 [baeR] => mdtD; MRY16398_14480 [acrD]
* MRY16398_17640 [baeR] =| mdtA; mdtB; mdtC
* Potassium cation -> MRY16398_40520 [kdpD]
* MRY16398_40520 [kdpD] -> MRY16398_40530 [kdpE] (phosphorylation)
* MRY16398_40530 [kdpE] => kdpA; kdpB; kdpC
* Ubiquinone/Menaquinone/2-Demethylmenaquinone -| arcB
* arcB -> MRY16398_48280 [arcA] (phosphorylation)
* glnD -> MRY16398_13490 [glnB]
* MRY16398_13490 [glnB] -> MRY16398_56000 [glnL]
* MRY16398_56000 [glnL] -> MRY16398_56010 [glnG] (phosphorylation)
* MRY16398_56010 [glnG] => MRY16398_55990 [glnA]
* Zinc cation/Lead is linked to MRY16398_53570 [zraS] (relation type not given)
* MRY16398_53570 [zraS] -> MRY16398_53560 [zraR] (phosphorylation)
* MRY16398_53560 [zraR] => zraP
* Nitrogen is linked to MRY16398_56000 [glnL] (relation type not given)
* MRY16398_13460 [glrK] -> the complex of MRY16398_13480 [glrR] + MRY16398_05710 [rpoN] (phosphorylation)
* the complex of cheA + aer group (aer, cheM, MRY16398_06860 [aer], MRY16398_p10550 [aer], MRY16398_28900 [aer], MRY16398_48800 [tsr], MRY16398_27510 [tsr], MRY16398_50240 [tsr], MRY16398_36080 [tar], MRY16398_29820 [trg], MRY16398_36070 [tap], MRY16398_50730 [mcp], MRY16398_21730 [mcp], MRY16398_31120 [mcp], MRY16398_07720 [mcp], MRY16398_24060 [mcp], MRY16398_42390 [mcp], MRY16398_42450 [mcp], MRY16398_42860 [mcp], MRY16398_43030 [mcp], MRY16398_02660 [mcp], MRY16398_03070 [mcp], MRY16398_27690 [mcp]) + cheW/MRY16398_36150 [cheW] -> MRY16398_36040 [cheY]; cheB; MRY16398_16290 [cheV] (phosphorylation)
* cheB -| aer group (demethylation)
* MRY16398_36060 [cheR] -> aer group (methylation)
* Citrate is linked to MRY16398_08460 [dpiB] (relation type not given)
* MRY16398_08460 [dpiB] -> MRY16398_08450 [dpiA] (phosphorylation)
* MRY16398_08450 [dpiA] => MRY16398_42910 [citC]/MRY16398_08490 [citC]; citD; MRY16398_42930 [citE]/MRY16398_08510 [citE]; MRY16398_42940 [citF]/MRY16398_08520 [citF]; MRY16398_42950 [citX]/MRY16398_08530 [citX]; citG
* Fumarate is linked to MRY16398_32600 [dcuS] (relation type not given)
* MRY16398_32600 [dcuS] -> MRY16398_32610 [dcuR] (phosphorylation)
* MRY16398_32610 [dcuR] => MRY16398_36290 [dcuB]
* Tetrathionate is linked to ttrS (relation type not given)
* ttrS -> ttrR (phosphorylation)
* ttrR => ttrA; ttrB; ttrC
* MRY16398_21070 [flgM] -| fliA

Genes:
* MRY16398_44490: PAS domain-containing sensor histidine kinase [K07636; EC 2.7.13.3]
* MRY16398_44500: DNA-binding response regulator [K07657]
* MRY16398_44640: alkaline phosphatase [K01077; EC 3.1.3.1]
* pstS (MRY16398_56400): phosphate-binding protein PstS [K02040]
* MRY16398_21680: sensor protein PhoQ [K07637; EC 2.7.13.3]
* MRY16398_21690: two-component system response regulator PhoP [K07660]
* MRY16398_03920: two-component sensor histidine kinase [K07638; EC 2.7.13.3]
* ompR (MRY16398_03910): transcriptional regulatory protein OmpR [K07659]
* ompC (MRY16398_16590): outer membrane protein C [K09475]
* MRY16398_38050: hypothetical protein [K09476]
* MRY16398_19860: phosphoporin PhoE [K09476]
* MRY16398_55430: two-component sensor histidine kinase [K07640; EC 2.7.13.3]
* MRY16398_55420: DNA-binding response regulator [K07662]
* mzrA (MRY16398_06480): Modulator protein MzrA [K25864]
* MRY16398_23900: two-component sensor histidine kinase [K07639; EC 2.7.13.3]
* MRY16398_23910: DNA-binding response regulator [K07661]
* MRY16398_46360: serine endoprotease DegQ [K04771; EC 3.4.21.107]
* creC (MRY16398_48300): two-component sensor histidine kinase [K07641; EC 2.7.13.3]
* MRY16398_48310: DNA-binding response regulator [K07663]
* MRY16398_17650: two-component sensor histidine kinase [K07642; EC 2.7.13.3]
* MRY16398_17640: DNA-binding response regulator [K07664]
* mdtA (MRY16398_17690): multidrug resistance protein MdtA [K07799]
* mdtB (MRY16398_17680): multidrug resistance protein MdtB [K07788]
* mdtC (MRY16398_17670): multidrug resistance protein MdtC [K07789]
* mdtD (MRY16398_17660): putative multidrug resistance protein MdtD [K18326]
* MRY16398_14480: multidrug efflux RND transporter permease subunit [K18324]
* MRY16398_39900: two-component sensor histidine kinase [K07643; EC 2.7.13.3]
* MRY16398_39890: DNA-binding response regulator [K07771]
* arnB (MRY16398_42490): UDP-4-amino-4-deoxy-L-arabinose--oxoglutarate aminotransferase [K07806; EC 2.6.1.87]
* cusS (MRY16398_p11150): two-component sensor histidine kinase [K07644; EC 2.7.13.3]
* MRY16398_42360: two-component system sensor protein [K07644; EC 2.7.13.3]
* pcoS (MRY16398_p10990): two-component sensor histidine kinase [K07644; EC 2.7.13.3]
* cusR (MRY16398_p11140): DNA-binding response regulator [K07665]
* copR (MRY16398_42350): DNA-binding response regulator [K07665]
* pcoR (MRY16398_p11000): DNA-binding response regulator [K07665]
* MRY16398_p11130: membrane protein [K07796]
* MRY16398_p10060: hypothetical protein [K07810]
* MRY16398_41060: hypothetical protein [K07810]
* cusF (MRY16398_p11120): copper ABC transporter substrate-binding protein [K07810]
* cusB (MRY16398_p10070): metal RND transporter [K07798]
* MRY16398_41040: cobalt transporter [K07798]
* cusB (MRY16398_p11110): metal RND transporter [K07798]
* cusA (MRY16398_p10080): cation transporter [K07787]
* MRY16398_41030: cation efflux system protein [K07787]
* MRY16398_p11100: cation transporter [K07787]
* MRY16398_25870: hypothetical protein [K02403]
* flhD (MRY16398_36200): flagellar transcriptional regulator FlhD [K02403]
* flhC (MRY16398_36190): flagellar transcriptional regulator FlhC [K02402]
* fliC (MRY16398_20200): flagellin [K02406]
* fliA (MRY16398_20340): RNA polymerase sigma factor FliA [K02405]
* motA (MRY16398_36180): flagellar motor protein MotA [K02556]
* MRY16398_40520: two-component sensor histidine kinase [K07646; EC 2.7.13.3]
* MRY16398_40530: DNA-binding response regulator [K07667]
* kdpA (MRY16398_40490): potassium-transporting ATPase potassium-binding subunit [K01546]
* kdpB (MRY16398_40500): potassium-transporting ATPase ATP-binding subunit [K01547; EC 7.2.2.6]
* kdpC (MRY16398_40510): potassium-transporting ATPase KdpC subunit [K01548]
* arcB (MRY16398_05640): aerobic respiration control sensor protein [K07648; EC 2.7.13.3]
* MRY16398_48280: DNA-binding response regulator [K07773]
* dnaA (MRY16398_00010): chromosomal replication initiator protein DnaA [K02313]
* dltA (MRY16398_43010): D-alanine--poly(phosphoribitol) ligase [K03367; EC 6.1.1.13]
* dltB (MRY16398_43000): membrane-bound O-acyltransferase [K03739]
* MRY16398_43020: hypothetical protein [K14188; EC 6.1.1.13]
* MRY16398_42990: hypothetical protein [K03740]
* MRY16398_41580: outer membrane receptor FepA [K19611]
* MRY16398_08460: sensor histidine kinase [K07700; EC 2.7.13.3]
* MRY16398_08450: transcriptional regulatory protein [K07702]
* MRY16398_42910: [Citrate [pro-3S]-lyase] ligase [K01910; EC 6.2.1.22]
* MRY16398_08490: [Citrate [pro-3S]-lyase] ligase [K01910; EC 6.2.1.22]
* citD (MRY16398_42920): citrate lyase acyl carrier protein [K01646]
* citD (MRY16398_08500): citrate lyase acyl carrier protein [K01646]
* MRY16398_42930: citrate lyase subunit beta [K01644; EC 4.1.3.34]
* MRY16398_08510: citrate lyase subunit beta [K01644; EC 4.1.3.34]
* MRY16398_42940: citrate lyase subunit alpha [K01643; EC 2.8.3.10]
* MRY16398_08520: citrate lyase subunit alpha [K01643; EC 2.8.3.10]
* MRY16398_42950: phosphoribosyl-dephospho-CoA transferase [K05964; EC 2.7.7.61]
* MRY16398_08530: phosphoribosyl-dephospho-CoA transferase [K05964; EC 2.7.7.61]
* citG (MRY16398_42960): putative 2-(5''-triphosphoribosyl)-3'-dephosphocoenzyme-A synthase [K05966; EC 2.4.2.52]
* citG (MRY16398_08540): putative 2-(5''-triphosphoribosyl)-3'-dephosphocoenzyme-A synthase [K05966; EC 2.4.2.52]
* MRY16398_32600: two-component system sensor histidine kinase DcuS [K07701; EC 2.7.13.3]
* MRY16398_32610: transcriptional regulatory protein [K07703]
* MRY16398_36290: anaerobic C4-dicarboxylate transporter [K07792]
* MRY16398_32670: NAD-dependent malic enzyme [K00027; EC 1.1.1.38]
* maeA (MRY16398_28930): NAD-dependent malic enzyme [K00027; EC 1.1.1.38]
* MRY16398_31010: histidine kinase [K07673; EC 2.7.13.3]
* narL (MRY16398_31020): DNA-binding response regulator [K07684]
* narQ (MRY16398_14490): histidine kinase [K07674; EC 2.7.13.3]
* MRY16398_30990: nitrate reductase subunit alpha [K00370; EC 1.7.5.1, 1.7.99.-]
* MRY16398_30980: nitrate reductase subunit beta [K00371; EC 1.7.5.1, 1.7.99.-]
* narI (MRY16398_30960): respiratory nitrate reductase subunit gamma [K00374; EC 1.7.5.1, 1.7.99.-]
* MRY16398_30970: nitrate reductase molybdenum cofactor assembly chaperone [K00373]
* fdnG (MRY16398_24300): formate dehydrogenase, nitrate-inducible, major subunit [K08348; EC 1.17.5.3]
* MRY16398_29020: formate dehydrogenase-N subunit alpha [K08348; EC 1.17.5.3]
* MRY16398_29030: formate dehydrogenase [K08348; EC 1.17.5.3]
* fdnH (MRY16398_24310): formate dehydrogenase subunit beta [K08349]
* MRY16398_29010: formate dehydrogenase subunit beta [K08349]
* MRY16398_24320: formate dehydrogenase cytochrome b556 subunit [K08350]
* MRY16398_29000: formate dehydrogenase subunit gamma [K08350]
* MRY16398_51010: fumarate reductase flavoprotein subunit [K00244; EC 1.3.5.1]
* MRY16398_51020: succinate dehydrogenase iron-sulfur subunit [K00245; EC 1.3.5.1]
* frdC (MRY16398_51030): fumarate reductase subunit C [K00246]
* frdD (MRY16398_51040): fumarate reductase subunit D [K00247]
* MRY16398_44820: regulatory protein UhpC [K07783]
* MRY16398_44810: sensor histidine kinase [K20263; EC 2.7.13.3]
* MRY16398_44800: DNA-binding response regulator [K20264]
* rcsF (MRY16398_46020): outer membrane lipoprotein RcsF [K06080]
* rcsC (MRY16398_16560): sensor histidine kinase RcsC [K07677; EC 2.7.13.3]
* rcsD (MRY16398_16580): phosphotransferase RcsD [K07676; EC 2.7.13.3]
* rcsA (MRY16398_19980): transcriptional regulatory protein RcsA [K07781]
* rcsB (MRY16398_16570): transcriptional regulatory protein RcsB [K07687]
* barA (MRY16398_10250): histidine kinase [K07678; EC 2.7.13.3]
* MRY16398_20420: DNA-binding response regulator [K07689]
* MRY16398_20400: transcriptional regulator SdiA [K07782]
* csrA (MRY16398_11280): carbon storage regulator [K03563]
* MRY16398_36090: fimbrial protein [K27078]
* MRY16398_36120: fimbrial protein [K27078]
* MRY16398_36130: polyketide synthase [K27078]
* MRY16398_36140: polyketide synthase [K27078]
* MRY16398_36110: type 1 pili usher pathway chaperone CsuC [K07346]
* mrkC (MRY16398_42280): outer membrane usher protein [K07347]
* MRY16398_36100: ferrous iron transporter B [K07347]
* glnD (MRY16398_46320): bifunctional uridylyltransferase/uridylyl-removing enzyme [K00990; EC 2.7.7.59]
* MRY16398_13490: nitrogen regulatory protein P-II [K04751]
* MRY16398_56000: two-component system sensor histidine kinase NtrB [K07708; EC 2.7.13.3]
* MRY16398_56010: nitrogen regulation protein NR(I) [K07712]
* MRY16398_55990: glutamine synthetase [K01915; EC 6.3.1.2]
* nifA (MRY16398_27730): sigma-54-dependent Fis family transcriptional regulator [K02584]
* MRY16398_53570: sensor protein ZraS [K07709; EC 2.7.13.3]
* MRY16398_53560: DNA-binding response regulator [K07713]
* zraP (MRY16398_53580): zinc resistance protein [K07803]
* yqeF (MRY16398_09670): acetyl-CoA acetyltransferase [K00626; EC 2.3.1.9]
* MRY16398_28340: acetyl-CoA acetyltransferase [K00626; EC 2.3.1.9]
* dctA (MRY16398_02400): C4-dicarboxylate transport protein [K11103]
* MRY16398_05710: RNA polymerase sigma-54 factor [K03092]
* MRY16398_13460: two-component sensor histidine kinase [K07711; EC 2.7.13.3]
* MRY16398_13480: two-component system response regulator GlrR [K07715]
* hyb0 (MRY16398_07740): hydrogenase 2 small subunit [K06282; EC 1.12.99.6]
* hybC (MRY16398_07770): hydrogenase-2 large chain [K06281; EC 1.12.99.6]
* MRY16398_36060: chemotaxis protein methyltransferase [K00575; EC 2.1.1.80]
* MRY16398_50730: methyl-accepting chemotaxis sensory transducer [K03406]
* MRY16398_21730: hypothetical protein [K03406]
* MRY16398_31120: methyl-accepting chemotaxis protein [K03406]
* MRY16398_07720: methyl-accepting chemotaxis protein [K03406]
* MRY16398_24060: methyl-accepting chemotaxis protein [K03406]
* MRY16398_42390: hypothetical protein [K03406]
* MRY16398_42450: methyl-accepting chemotaxis protein [K03406]
* MRY16398_42860: hypothetical protein [K03406]
* MRY16398_43030: methyl-accepting chemotaxis protein [K03406]
* MRY16398_02660: methyl-accepting chemotaxis protein [K03406]
* MRY16398_03070: hypothetical protein [K03406]
* MRY16398_27690: hypothetical protein [K03406]
* MRY16398_48800: methyl-accepting chemotaxis protein [K05874]
* MRY16398_27510: methyl-accepting chemotaxis protein [K05874]
* MRY16398_50240: methyl-accepting chemotaxis protein [K05874]
* cheM (MRY16398_32310): methyl-accepting chemotaxis protein [K05875]
* MRY16398_36080: methyl-accepting chemotaxis protein II [K05875]
* cheM (MRY16398_24460): methyl-accepting chemotaxis protein [K05875]
* cheM (MRY16398_42690): methyl-accepting chemotaxis protein [K05875]
* cheM (MRY16398_06870): methyl-accepting chemotaxis protein [K05875]
* cheM (MRY16398_29320): methyl-accepting chemotaxis protein [K05875]
* MRY16398_29820: methyl-accepting chemotaxis protein [K05876]
* MRY16398_36070: methyl-accepting chemotaxis protein [K05877]
* MRY16398_06860: aerotaxis receptor [K03776]
* aer (MRY16398_09380): aerotaxis receptor [K03776]
* MRY16398_p10550: methyl-accepting chemotaxis protein [K03776]
* MRY16398_28900: methyl-accepting chemotaxis protein [K03776]
* MRY16398_36150: chemotaxis protein CheW [K03408]
* cheW (MRY16398_p10560): chemotaxis protein CheW [K03408]
* cheA (MRY16398_36160): chemotaxis protein CheA [K03407; EC 2.7.13.3]
* MRY16398_36040: two-component system response regulator [K03413]
* cheB (MRY16398_36050): chemotaxis response regulator protein-glutamate methylesterase [K03412; EC 3.1.1.61, 3.5.1.44]
* MRY16398_16290: chemotaxis protein CheV [K03415]
* ttrS (MRY16398_15480): sensor histidine kinase [K13040; EC 2.7.13.3]
* ttrR (MRY16398_15470): DNA-binding response regulator [K13041]
* ttrA (MRY16398_15510): tetrathionate reductase subunit A [K08357]
* ttrB (MRY16398_15490): tetrathionate reductase subunit B [K08358]
* ttrC (MRY16398_15500): tetrathionate reductase subunit C [K08359]
* gltL (MRY16398_40800): arginine ABC transporter ATP-binding protein [K10004; EC 7.4.2.1]
* MRY16398_40790: glutamate/aspartate transporter permease GltK [K10002]
* gltJ (MRY16398_40780): glutamate/aspartate ABC transporter permease GltJ [K10003]
* MRY16398_40770: ABC transporter substrate-binding protein [K10001]
* MRY16398_04280: cAMP-activated global transcriptional regulator CRP [K10914]
* MRY16398_30420: enoyl-CoA hydratase [K13816]
* glsA (MRY16398_27520): glutaminase [K01425; EC 3.5.1.2]
* MRY16398_29550: cytochrome ubiquinol oxidase subunit I [K00425; EC 7.1.1.7]
* cydA (MRY16398_32100): cytochrome ubiquinol oxidase subunit I [K00425; EC 7.1.1.7]
* qxtA (MRY16398_32160): cytochrome ubiquinol oxidase subunit I [K00425; EC 7.1.1.7]
* MRY16398_40290: cytochrome bd-I ubiquinol oxidase subunit I [K00425; EC 7.1.1.7]
* MRY16398_29560: ubiquinol oxidase subunit II, cyanide insensitive [K00426; EC 7.1.1.7]
* MRY16398_32110: ubiquinol oxidase subunit II, cyanide insensitive [K00426; EC 7.1.1.7]
* qxtB (MRY16398_32150): cytochrome D oxidase subunit II [K00426; EC 7.1.1.7]
* MRY16398_40280: cytochrome bd oxidase subunit II [K00426; EC 7.1.1.7]
* MRY16398_07370: outer membrane channel protein TolC [K12340]
* wza (MRY16398_17790): putative polysaccharide export protein wza [K01991]
* MRY16398_17800: protein-tyrosine-phosphatase [K25307; EC 3.1.3.48]
* MRY16398_17810: tyrosine-protein kinase [K16692; EC 2.7.10.3]
* wecB (MRY16398_54550): UDP-N-acetylglucosamine 2-epimerase [K01791; EC 5.1.3.14]
* wecC (MRY16398_54540): UDP-N-acetyl-D-mannosamine dehydrogenase [K02472; EC 1.1.1.336]
* MRY16398_40000: pectinesterase [K01051; EC 3.1.1.11]
* MRY16398_21070: anti-sigma-28 factor FlgM [K02398]
